# dopamine signaling pathway

Organism: Rattus rattus
Source: Rat Genome Database Pathway Ontology annotations
Evidence codes: ISO sequence orthology

Dopamine signaling plays important roles in processes such as motivation, learning and movement. It also plays several roles in the periphery as a modulator of renal, cardiovascular and endocrine systems. Dopamine signals to a family of at least 5 receptors that are classified into two subfamilies that couple to distinct G proteins to elicit diverse downstream events. Deregulation of the pathway has been implicated in several neuropsychiatric and neurological disorders.

Genes annotated directly (22):
- Ppp3cb (protein phosphatase 3 catalytic subunit beta): ISO PMID:21927600
- Ppp2r5d (protein phosphatase 2 regulatory subunit B'delta): ISO PMID:21927600
- Ppp2ca (protein phosphatase 2 catalytic subunit alpha): ISO PMID:21927600
- Ppp2r3a (protein phosphatase 2 regulatory subunit B''alpha): ISO PMID:21927600
- Csnk1a1 (casein kinase 1 alpha 1): ISO PMID:21927600
- Ppp1r1b (protein phosphatase 1 regulatory inhibitor subunit 1B): ISO PMID:21303898
- Ppp3cc (protein phosphatase 3 catalytic subunit gamma): ISO PMID:21927600
- Ppp1cb (protein phosphatase 1 catalytic subunit beta): ISO PMID:21927600
- Drd3 (dopamine receptor D3): ISO PMID:16490190
- Drd4 (dopamine receptor D4): ISO PMID:17314300
- Drd5 (dopamine receptor D5): ISO PMID:25671228
- Drd1 (dopamine receptor D1): ISO PMID:17314300; ISO PMID:25671228
- Ppp2cb (protein phosphatase 2 catalytic subunit beta): ISO PMID:21927600
- Ptpn5 (protein tyrosine phosphatase non-receptor type 5): ISO PMID:21303898
- Src (SRC proto-oncogene, non-receptor tyrosine kinase): ISO PMID:16529858
- Cdk5 (cyclin dependent kinase 5): ISO PMID:21927600
- Ppp1cc (protein phosphatase 1 catalytic subunit gamma): ISO PMID:21927600
- Ppp1ca (protein phosphatase 1 catalytic subunit alpha): ISO PMID:21927600
- Prkaca (protein kinase cAMP-activated catalytic subunit alpha): ISO PMID:21927600
- Ppp3ca (protein phosphatase 3 catalytic subunit alpha): ISO PMID:21927600
- Drd2 (dopamine receptor D2): ISO PMID:12121979; ISO PMID:25671228
- Prkacb (protein kinase cAMP-activated catalytic subunit beta): ISO PMID:21927600

Further genes annotated to more specific terms (19):
- Adcy2 (adenylate cyclase 2)
- Adcy5 (adenylate cyclase 5)
- Arrb1 (arrestin beta 1)
- Arrb2 (arrestin beta 2)
- Gnai2 (G protein subunit alpha i2)
- Gnal (G protein subunit alpha L)
- Gnao1 (G protein subunit alpha o1)
- Gnas (GNAS complex locus)
- Gnb1 (G protein subunit beta 1)
- Gng12 (G protein subunit gamma 12)
- Grk2 (G protein-coupled receptor kinase 2)
- Grk3 (G protein-coupled receptor kinase 3)
- Grk5 (G protein-coupled receptor kinase 5)
- Grk6 (G protein-coupled receptor kinase 6)
- Rgs2 (regulator of G protein signaling 2)
- Rgs4 (regulator of G protein signaling 4)
- Rgs7 (regulator of G protein signaling 7)
- Rgs7bp (regulator of G protein signaling 7 binding protein)
- Rgs9 (regulator of G protein signaling 9)

Identifier: PW:0000394
Parent terms: is a neuron-to-neuron signaling pathway via the chemical synapse; is a catecholamine signaling pathway; is a chemical compound signaling pathway
Child terms with annotated genes: dopamine signaling pathway via D1 family of receptors (20); dopamine signaling pathway via D2 family of receptors (17)
